Organism: Halorubrum kocurii JCM 14978. Proteins placed by automatic annotation (unreviewed entries).

Member: pyridoxal 5'-phosphate synthase (glutamine hydrolyzing) (EC 4.3.3.6). Genes: pdxS (C468_05628, M0PA15)
  aldehydo-D-ribose 5-phosphate + D-glyceraldehyde 3-phosphate + L-glutamine = pyridoxal 5'-phosphate + L-glutamate + phosphate + 3 H2O + H(+) [RHEA:31507]
Member: pyridoxal 5'-phosphate synthase (glutamine hydrolyzing) (EC 4.3.3.6); glutaminase (EC 3.5.1.2). Genes: pdxT (C468_11002, M0NXN5)
  aldehydo-D-ribose 5-phosphate + D-glyceraldehyde 3-phosphate + L-glutamine = pyridoxal 5'-phosphate + L-glutamate + phosphate + 3 H2O + H(+) [RHEA:31507]
  L-glutamine + H2O = L-glutamate + NH4(+) [RHEA:15889]

Pathway: pyridoxal 5'-phosphate biosynthesis (cofactor biosynthesis) in Halorubrum kocurii JCM 14978.
